EMBL GEMs Sciscionella marina DSM 45152: Alanine and Aspartate Metabolism
Organism: Sciscionella marina DSM 45152
10 reactions and 17 genes.
The model file names no subsystems; reactions are grouped by the subsystem or pathway that their identifiers have in BiGG, VMH, KEGG or MetaCyc, so a group may be only a fragment of its pathway.

- L-Alanine <-> D-Alanine in the cytosol. Alanine racemase (EC 5.1.1.1), encoded by WP_020499034.1.
- D-Alanine + FAD + H2O -> FADH2 + Ammonium + Pyruvate in the cytosol. D-Amino acid dehydrogenase (EC 1.4.99.1), encoded by WP_020494635.1 or WP_020498588.1.
- 2-Oxoglutarate + L-Alanine <-> L-Glutamate + Pyruvate in the cytosol. L-alanine transaminase (EC 2.6.1.2), encoded by WP_020495950.1 or WP_020501615.1.
- 2-Oxoglutarate + L-Aspartate <-> L-Glutamate + Oxaloacetate in the cytosol. Aspartate transaminase (EC 2.6.1.1), encoded by WP_020494853.1 or WP_020498458.1 or WP_020499564.1 or WP_026196770.1 or WP_026197596.1.
- L-Alanine + Oxaloacetate <-> L-Aspartate + Pyruvate in the cytosol. E L-alanine-alpha-keto acid aminotransferase (EC 2.6.1.12), encoded by WP_020501902.1.
- L-Aspartate + ATP + L-Glutamine + H2O -> AMP + L-Asparagine + L-Glutamate + H+ + Diphosphate in the cytosol. Asparagine synthase (glutamine-hydrolysing) (EC 6.3.5.4), encoded by WP_020502429.1 or WP_026196841.1 or WP_026197693.1.
- L-Asparagine + H2O -> L-Aspartate + Ammonium in the cytosol. L-asparaginase (EC 3.5.1.38), encoded by WP_020501957.1.
- L-Aspartate + H2O + O2 -> Hydrogen peroxide + Ammonium + Oxaloacetate in the cytosol. L-aspartate oxidase (EC 1.4.3.2), encoded by WP_020498302.1.
- L-Aspartate -> Fumarate + Ammonium in the cytosol. L-aspartase (EC 4.3.1.1), encoded by WP_020500568.1.
- L-Asparagine + H2O -> L-Aspartate + Ammonium in the periplasm. L-asparaginase (EC 3.5.1.38), encoded by WP_020501957.1.